L-cysteine biosynthesis in Pseudomonas syringae pv. pisi str. 1704B

Class: Amino-acid biosynthesis. Proteins placed by automatic annotation (unreviewed entries).

Sub-pathway: L-cysteine from L-serine
Step 2 of 2: cysteine synthase (EC 2.5.1.47). Genes: cysM (PSYPI_18281, F3GAY1)
  O-acetyl-L-serine + hydrogen sulfide = L-cysteine + acetate [RHEA:14829]
